Siroheme biosynthesis in Marinobacter nanhaiticus D15-8W

Class: Porphyrin-containing compound metabolism. Proteins placed by automatic annotation (unreviewed entries).

Other members. Genes: cobA (J057_24660, A0A371CGB0)
